Organism: Zea mays

Inferred computationally, by protein orthology, from the curated rice pathway; names of forms and residue numbers follow that pathway's proteins.

Steps in order:

1. Binding of RFC
Reaction: RNA primer:origin duplex:DNA primer + RFC heteropentamer => RFC heteropentamer:RNA primer:DNA primer:origin duplex
Compartment: nucleoplasm
Where:
  RNA primer:origin duplex:DNA primer = complex of DNA primer, RNA primer:origin duplex:DNA polymerase alpha:primase complex
  RNA primer:origin duplex:DNA polymerase alpha:primase complex = complex of RNA primer, origin of replication, DNA polymerase alpha:primase
  DNA polymerase alpha:primase = complex of LOC100194009, LOC100191506, Homologues of POLA3, Ghost homologue of POLA4
  Homologues of POLA3 = any of LOC100191752, LOC100384853
  RFC heteropentamer = complex of LOC103648088, LOC100282197, LOC100216703, LOC100282678, Homologues of RFC5
  Homologues of RFC5 = any of LOC100193357, LOC103625817
  RFC heteropentamer:RNA primer:DNA primer:origin duplex = complex of RFC heteropentamer, RNA primer:origin duplex:DNA primer
Follows, from another pathway: Synthesis of 20 nucelotide primer at origin
Next: step 2

2. Formation of sliding clamp
Reaction: RFC heteropentamer:RNA primer:DNA primer:origin duplex + PCNA homotrimer + ATP => ADP + RFC heteropentamer:RNA primer:DNA primer:origin duplex:PCNA homotrimer
Compartment: nucleoplasm
Where:
  PCNA homotrimer = complex of 3 Homologues of PCNA
  Homologues of PCNA = any of PCNA, ZmPCNA2
  RFC heteropentamer:RNA primer:DNA primer:origin duplex:PCNA homotrimer = complex of RFC heteropentamer, RNA primer:origin duplex:DNA primer, PCNA homotrimer
Next: step 3

3. Dissociation of RFC after sliding clamp formation
Reaction: RFC heteropentamer:RNA primer:DNA primer:origin duplex:PCNA homotrimer => RFC heteropentamer + RNA primer:DNA primer:origin duplex:PCNA homotrimer
Compartment: nucleoplasm
Where:
  RNA primer:DNA primer:origin duplex:PCNA homotrimer = complex of RNA primer:origin duplex:DNA primer, PCNA homotrimer
Next: step 4

4. Formation of Processive complex
Reaction: RNA primer:DNA primer:origin duplex:PCNA homotrimer + DNA polymerase delta tetramer => Processive complex
Compartment: nucleoplasm
Where:
  DNA polymerase delta tetramer = complex of LOC103654581, LOC100382167, Homologues of POLD3, Ghost homologue of POLD4
  Homologues of POLD3 = any of LOC100279971, LOC100194011
  Processive complex = complex of DNA polymerase delta tetramer, RNA primer:DNA primer:origin duplex:PCNA homotrimer
Leads on, in another pathway, to: Formation of Okazaki fragments

Genes (16): LOC100191506, LOC100191752, LOC100193357, LOC100194009, LOC100194011, LOC100216703, LOC100279971, LOC100282197, LOC100282678, LOC100382167, LOC100384853, LOC103625817, LOC103648088, LOC103654581, PCNA, ZmPCNA2

Pathway: Leading strand synthesis
Plant Reactome R-ZMA-9675815

Part of: DNA strand Elongation